A KEGG organism pathway
Organism: Rhodoferax ferrireducens (Prokaryotes > Bacteria > Betaproteobacteria > Rhodoferax)
The steps and any description are KEGG's general ones. This genome's genes are matched to them by orthology.

[Reaction sequence 1 (genes listed for only part of it)]
Step 1: Malonyl-[acyl-carrier protein] => Malonyl-[acp] methyl ester. S-Adenosyl-L-methionine + Malonyl-[acyl-carrier protein] <=> S-Adenosyl-L-homocysteine + Malonyl-[acp] methyl ester (R09543, EC 2.1.1.197). Catalysed by malonyl-CoA O-methyltransferase: Rfer_1679.
Step 2: Malonyl-[acp] methyl ester => 3-Ketoglutaryl-[acp] methyl ester. Malonyl-[acp] methyl ester + Malonyl-[acyl-carrier protein] <=> 3-Ketoglutaryl-[acp] methyl ester + CO2 + Acyl-carrier protein (R10115, EC 2.3.1.179, 2.3.1.41). Catalysed by 3-oxoacyl-[acyl-carrier-protein] synthase I: Rfer_3977, Rfer_3984; 3-oxoacyl-[acyl-carrier-protein] synthase II: Rfer_1734, Rfer_3139, Rfer_3999, Rfer_4001.
Step 3: 3-Ketoglutaryl-[acp] methyl ester => 3-Hydroxyglutaryl-[acp] methyl ester. 3-Ketoglutaryl-[acp] methyl ester + NADPH + H+ <=> 3-Hydroxyglutaryl-[acp] methyl ester + NADP+ (R10116, EC 1.1.1.100). Catalysed by 3-oxoacyl-[acyl-carrier protein] reductase: Rfer_1638, Rfer_1732, Rfer_3195, Rfer_3586, Rfer_3994, Rfer_4047.
Step 4: 3-Hydroxyglutaryl-[acp] methyl ester => Enoylglutaryl-[acp] methyl ester. 3-Hydroxyglutaryl-[acp] methyl ester <=> Enoylglutaryl-[acp] methyl ester + H2O (R10117, EC 4.2.1.59). Catalysed by 3-hydroxyacyl-[acyl-carrier-protein] dehydratase: Rfer_1999, Rfer_4002.
Step 5: Enoylglutaryl-[acp] methyl ester => Glutaryl-[acp] methyl ester. Enoylglutaryl-[acp] methyl ester + NADPH + H+ <=> Glutaryl-[acp] methyl ester + NADP+ (R10118, EC 1.3.1.10). Catalysed by enoyl-[acyl-carrier protein] reductase I: Rfer_2127.
Step 6: Glutaryl-[acp] methyl ester => 3-Ketopimeloyl-[acp] methyl ester. Glutaryl-[acp] methyl ester + Malonyl-[acyl-carrier protein] <=> 3-Ketopimeloyl-[acp] methyl ester + CO2 + Acyl-carrier protein (R10119, EC 2.3.1.179, 2.3.1.41). Catalysed by 3-oxoacyl-[acyl-carrier-protein] synthase I: Rfer_3977, Rfer_3984; 3-oxoacyl-[acyl-carrier-protein] synthase II: Rfer_1734, Rfer_3139, Rfer_3999, Rfer_4001.
Step 7: 3-Ketopimeloyl-[acp] methyl ester => 3-Hydroxypimeloyl-[acp] methyl ester. 3-Ketopimeloyl-[acp] methyl ester + NADPH + H+ <=> 3-Hydroxypimeloyl-[acp] methyl ester + NADP+ (R10120, EC 1.1.1.100). Catalysed by 3-oxoacyl-[acyl-carrier protein] reductase: Rfer_1638, Rfer_1732, Rfer_3195, Rfer_3586, Rfer_3994, Rfer_4047.
Step 8: 3-Hydroxypimeloyl-[acp] methyl ester => Enoylpimeloyl-[acp] methyl ester. 3-Hydroxypimeloyl-[acp] methyl ester <=> Enoylpimeloyl-[acp] methyl ester + H2O (R10121, EC 4.2.1.59). Catalysed by 3-hydroxyacyl-[acyl-carrier-protein] dehydratase: Rfer_1999, Rfer_4002.
Step 9: Enoylpimeloyl-[acp] methyl ester => Pimeloyl-[acyl-carrier protein] methyl ester. Enoylpimeloyl-[acp] methyl ester + NADPH + H+ <=> Pimeloyl-[acyl-carrier protein] methyl ester + NADP+ (R10122, EC 1.3.1.10). Catalysed by enoyl-[acyl-carrier protein] reductase I: Rfer_2127.
Step 10: Pimeloyl-[acyl-carrier protein] methyl ester => Pimeloyl-[acyl-carrier protein]. Reaction R09725. No gene is listed for this step.

[Further reactions]
Dethiobiotin => Biotin. Dethiobiotin + Sulfur donor + 2 S-Adenosyl-L-methionine + 2 e- + 2 H+ <=> Biotin + 2 L-Methionine + 2 5'-Deoxyadenosine (R01078, EC 2.8.1.6). Catalysed by biotin synthase: Rfer_2292.
Biotin => Biotinyl-5'-AMP. ATP + Biotin <=> Diphosphate + Biotinyl-5'-AMP (R01074, EC 6.3.4.15). Catalysed by BirA family transcriptional regulator, biotin operon repressor / biotin---[acetyl-CoA-carboxylase] ligase: Rfer_3953.
Biotinyl-5'-AMP => Holo-[carboxylase]. Biotinyl-5'-AMP + Apo-[carboxylase] <=> AMP + Holo-[carboxylase] (R05145, EC 6.3.4.15). Catalysed by BirA family transcriptional regulator, biotin operon repressor / biotin---[acetyl-CoA-carboxylase] ligase: Rfer_3953.

[Compounds on the reference map, across all species]
L-Lysine; Urea; Biotin; 7,8-Diaminononanoate; Pimeloyl-CoA; 8-Amino-7-oxononanoate; Malonyl-[acyl-carrier protein]; Biotinyl-CoA; Dethiobiotin; Pimelate; Biocytin; Biotinyl-5'-AMP; Holo-[carboxylase]; Malonyl-[acp] methyl ester; Pimeloyl-[acyl-carrier protein]; Pimeloyl-[acyl-carrier protein] methyl ester; 3-Ketoglutaryl-[acp] methyl ester; 3-Hydroxyglutaryl-[acp] methyl ester; Enoylglutaryl-[acp] methyl ester; Glutaryl-[acp] methyl ester; 3-Ketopimeloyl-[acp] methyl ester; 3-Hydroxypimeloyl-[acp] methyl ester; Enoylpimeloyl-[acp] methyl ester; Bisnorbiotin; Tetranorbiotin; Biotin sulfoxide; Biotin sulfone; Long-chain acyl-[acyl-carrier protein]; 8-Amino-7-(carboxyamino)nonanoate

Name of this pathway: Biotin metabolism - Rhodoferax ferrireducens
KEGG pathway rfr00780
Class: Metabolism > Metabolism of cofactors and vitamins

Biotin (vitamin H or vitamin B7) is the essential cofactor of biotin-dependent carboxylases, such as pyruvate carboxylase and acetyl-CoA carboxylase. Mammals cannot synthesize biotin, while in bacteria, fungi, and plants it is synthesized from pimelate thioester through different pathways. In E. coli and many organisms, pimelate thioester is derived from malonyl-ACP. The pathway starts with the methylation to malonyl-ACP methyl ester, followed by the fatty acid chain elongation cycle to form pimeloyl-ACP methyl ester, which is then demethylated to form pimeloyl-ACP. Pimeloyl-ACP is converted to biotin through the final four steps in the biotin bicyclic ring assembly, which are conserved among biotin-producing organisms. In B. subtilis, biotin is derived from pimeloyl-ACP formed by oxidative cleavage of long-chain acyl-ACPs. Some bacteria synthesize biotin from pimeloyl-CoA derived from pimelate. Biotin is covalently attached to biotin-dependent carboxylase by biotin protein ligase, also known as holocarboxylase synthase in mammals, to form an active holocarboxylase. After degradation of the biotinylated carboxylase into biocytin, it is further degraded by biotinidase to release free biotin, which is recycled in holocarboxylase synthesis. Biotin is catabolized by beta-oxidation of the valeric acid side chain or oxidation of sulfur in the heterocyclic ring.

[Related pathways]
Fatty acid biosynthesis; Lysine degradation
